# Bacterial secretion system - Georgenia phoenicis
KEGG pathway gpe03070
Organism: Georgenia phoenicis (Prokaryotes > Bacteria > Actinomycetota > Georgenia)
The steps and any description are KEGG's general ones. This genome's genes are matched to them by orthology.
Only part of this genome's gene assignments is listed here.
Class: Environmental Information Processing > Membrane transport

[Genes]
secG (AA0005_09730): preprotein translocase subunit SecG [K03075]
